Glycolysis / Gluconeogenesis - Leptospira iowaensis
KEGG pathway liow00010
Organism: Leptospira iowaensis (Prokaryotes > Bacteria > Spirochaetota > Leptospira)
Derived from the reference map by orthology, which does not show that the pathway is active here.
Only part of this genome's gene assignments is listed here.
Class: Metabolism > Carbohydrate metabolism

Glycolysis is the process of converting glucose into pyruvate and generating small amounts of ATP (energy) and NADH (reducing power). It is a central pathway that produces important precursor metabolites: six-carbon compounds of glucose-6P and fructose-6P and three-carbon compounds of glycerone-P, glyceraldehyde-3P, glycerate-3P, phosphoenolpyruvate, and pyruvate. Acetyl-CoA, another important precursor metabolite, is produced by oxidative decarboxylation of pyruvate. When the enzyme genes of this pathway are examined in completely sequenced genomes, the reaction steps of three-carbon compounds from glycerone-P to pyruvate form a conserved core module, which is found in almost all organisms and which sometimes contains operon structures in bacterial genomes. Gluconeogenesis is a synthesis pathway of glucose from noncarbohydrate precursors. It is essentially a reversal of glycolysis with minor variations of alternative paths.

Gluconeogenesis, oxaloacetate => fructose-6P (module M00003, complete in this genome):
1) Oxaloacetate => Phosphoenolpyruvate. ATP + Oxaloacetate <=> ADP + Phosphoenolpyruvate + CO2 (R00341, EC 4.1.1.49). Catalysed by phosphoenolpyruvate carboxykinase (ATP): pckA (AB3N60_15085).
2) Phosphoenolpyruvate <=> 2-Phospho-D-glycerate. 2-Phospho-D-glycerate <=> Phosphoenolpyruvate + H2O (R00658, EC 4.2.1.11). Catalysed by enolase 1/2/3: eno (AB3N60_08460).
3) 2-Phospho-D-glycerate <=> 3-Phospho-D-glycerate (R01518, EC 5.4.2.12). Catalysed by 2,3-bisphosphoglycerate-independent phosphoglycerate mutase: gpmI (AB3N60_02360).
4) 3-Phospho-D-glycerate <=> 3-Phospho-D-glyceroyl phosphate. ATP + 3-Phospho-D-glycerate <=> ADP + 3-Phospho-D-glyceroyl phosphate (R01512, EC 2.7.2.3). Catalysed by phosphoglycerate kinase: pgk (AB3N60_10410).
5) 3-Phospho-D-glyceroyl phosphate <=> D-Glyceraldehyde 3-phosphate. D-Glyceraldehyde 3-phosphate + Orthophosphate + NAD+ <=> 3-Phospho-D-glyceroyl phosphate + NADH + H+ (R01061, EC 1.2.1.12). Catalysed by glyceraldehyde 3-phosphate dehydrogenase (phosphorylating): gap (AB3N60_10405).
6) D-Glyceraldehyde 3-phosphate <=> Glycerone phosphate (R01015, EC 5.3.1.1). Catalysed by triosephosphate isomerase (TIM): tpiA (AB3N60_10415).
7) Glycerone phosphate + D-Glyceraldehyde 3-phosphate <=> D-Fructose 1,6-bisphosphate. Reaction R01068.
8) D-Fructose 1,6-bisphosphate => D-Fructose 6-phosphate. D-Fructose 1,6-bisphosphate + H2O <=> D-Fructose 6-phosphate + Orthophosphate (R00762, EC 3.1.3.11). Catalysed by fructose-1,6-bisphosphatase I: fbp (AB3N60_07710).

Further reactions:
Phosphoenolpyruvate => Pyruvate. ATP + Pyruvate <=> ADP + Phosphoenolpyruvate (R00200, EC 2.7.1.40). Catalysed by pyruvate kinase: pyk (AB3N60_03675), pyk (AB3N60_19000).
Pyruvate + Thiamin diphosphate => 2-(alpha-Hydroxyethyl)thiamine diphosphate. Pyruvate + Thiamin diphosphate <=> 2-(alpha-Hydroxyethyl)thiamine diphosphate + CO2 (R00014, EC 1.2.4.1). Catalysed by pyruvate dehydrogenase E1 component subunit alpha: pdhA (AB3N60_07695); pyruvate dehydrogenase E1 component subunit beta: AB3N60_07690.
2-(alpha-Hydroxyethyl)thiamine diphosphate + Enzyme N6-(lipoyl)lysine <=> [Dihydrolipoyllysine-residue acetyltransferase] S-acetyldihydrolipoyllysine + Thiamin diphosphate (R03270, EC 1.2.4.1). Catalysed by pyruvate dehydrogenase E1 component subunit alpha: pdhA; pyruvate dehydrogenase E1 component subunit beta: AB3N60_07690.
Enzyme N6-(dihydrolipoyl)lysine <=> Enzyme N6-(lipoyl)lysine. Enzyme N6-(dihydrolipoyl)lysine + NAD+ <=> Enzyme N6-(lipoyl)lysine + NADH + H+ (R07618, EC 1.8.1.4). Catalysed by dihydrolipoyl dehydrogenase: lpdA (AB3N60_05120), lpdA (AB3N60_14725).
Acetate => Acetyl-CoA. ATP + Acetate + CoA <=> AMP + Diphosphate + Acetyl-CoA (R00235, EC 6.2.1.1). Catalysed by acetyl-CoA synthetase: acs (AB3N60_17525).

Modules complete in this genome:
Glycolysis, core module involving three-carbon compounds (M00002)
Gluconeogenesis, oxaloacetate => fructose-6P (M00003)
Glycolysis (Embden-Meyerhof pathway), glucose => pyruvate (M00001)
